pyrimidine deoxyribonucleotides dephosphorylation

Organism: Helianthus annuus
Source: SunflowerCyc enzyme list, placed on PMN pathways by enzyme name (computationally predicted pathway/genome database)

Steps:
1. 5-hydroxy-CTP + H2O => 5-hydroxy-CMP + diphosphate + H+ (EC 3.6.1; RXN-14188)
   no enzyme is linked to this step in the database
2. dUTP + H2O => H+ + dUMP + diphosphate (EC 3.6.1.23, 3.6.1.9; DUTP-PYROP-RXN)
   enzyme: dUTP diphosphatase, encoded by HanXRQChr05g0151891, HanXRQChr08g0223611
3. dCTP + H2O => H+ + dCMP + diphosphate (EC 3.6.1.9, 3.6.1.12, 3.6.1.65; DCTP-PYROPHOSPHATASE-RXN)
   enzyme: dCTP pyrophosphohydrolase, encoded by HanXRQChr07g0188351, HanXRQChr05g0157151, HanXRQChr14g0436731, HanXRQChr01g0013881

Genes (6): HanXRQChr05g0151891, HanXRQChr08g0223611, HanXRQChr07g0188351, HanXRQChr05g0157151, HanXRQChr14g0436731, HanXRQChr01g0013881

Identifier: PWY-7206
Pathway class: Metabolic Clusters; Pyrimidine Deoxyribonucleoside Degradation
Evidence in the reference record: experimental
